# Lysine biosynthesis - Streptomyces auratus
KEGG pathway sauh00300
Organism: Streptomyces auratus (Prokaryotes > Bacteria > Actinomycetota > Streptomyces)
Genes are placed on KEGG's reference pathway by orthology. The organism may not use every step.
Class: Metabolism > Amino acid metabolism

[Lysine biosynthesis, succinyl-DAP pathway, aspartate => lysine (module M00016, complete in this genome)]
1. L-Aspartate => 4-Phospho-L-aspartate. ATP + L-Aspartate <=> ADP + 4-Phospho-L-aspartate (R00480, EC 2.7.2.4). Catalysed by aspartate kinase: SU9_018410.
2. 4-Phospho-L-aspartate => L-Aspartate 4-semialdehyde. L-Aspartate 4-semialdehyde + Orthophosphate + NADP+ <=> 4-Phospho-L-aspartate + NADPH + H+ (R02291, EC 1.2.1.11). Catalysed by aspartate-semialdehyde dehydrogenase: SU9_011050, SU9_018415.
3. L-Aspartate 4-semialdehyde => (2S,4S)-4-Hydroxy-2,3,4,5-tetrahydrodipicolinate. L-Aspartate 4-semialdehyde + Pyruvate <=> (2S,4S)-4-Hydroxy-2,3,4,5-tetrahydrodipicolinate + H2O (R10147, EC 4.3.3.7). Catalysed by 4-hydroxy-tetrahydrodipicolinate synthase: dapA (SU9_007460), SU9_009150, dapA (SU9_025800).
4. (2S,4S)-4-Hydroxy-2,3,4,5-tetrahydrodipicolinate => 2,3,4,5-Tetrahydrodipicolinate. 2,3,4,5-Tetrahydrodipicolinate + NAD+ + H2O <=> (2S,4S)-4-Hydroxy-2,3,4,5-tetrahydrodipicolinate + NADH + H+ (R04198, EC 1.17.1.8). Catalysed by 4-hydroxy-tetrahydrodipicolinate reductase: SU9_025775. Alternatively: 2,3,4,5-Tetrahydrodipicolinate + NADP+ + H2O <=> (2S,4S)-4-Hydroxy-2,3,4,5-tetrahydrodipicolinate + NADPH + H+ (R04199, EC 1.17.1.8). Catalysed by 4-hydroxy-tetrahydrodipicolinate reductase: SU9_025775.
5. 2,3,4,5-Tetrahydrodipicolinate => N-Succinyl-2-L-amino-6-oxoheptanedioate. Succinyl-CoA + 2,3,4,5-Tetrahydrodipicolinate + H2O <=> CoA + N-Succinyl-2-L-amino-6-oxoheptanedioate (R04365, EC 2.3.1.117). Catalysed by 2,3,4,5-tetrahydropyridine-2,6-dicarboxylate N-succinyltransferase: dapD (SU9_007470).
6. N-Succinyl-2-L-amino-6-oxoheptanedioate <=> N-Succinyl-LL-2,6-diaminoheptanedioate. N-Succinyl-LL-2,6-diaminoheptanedioate + 2-Oxoglutarate <=> N-Succinyl-2-L-amino-6-oxoheptanedioate + L-Glutamate (R04475, EC 2.6.1.17). Catalysed by acetylornithine/N-succinyldiaminopimelate aminotransferase: SU9_005615; N-succinyldiaminopimelate aminotransferase: SU9_016090.
7. N-Succinyl-LL-2,6-diaminoheptanedioate => LL-2,6-Diaminoheptanedioate. N-Succinyl-LL-2,6-diaminoheptanedioate + H2O <=> Succinate + LL-2,6-Diaminoheptanedioate (R02734, EC 3.5.1.18). Catalysed by succinyl-diaminopimelate desuccinylase: SU9_022995.
8. LL-2,6-Diaminoheptanedioate <=> meso-2,6-Diaminoheptanedioate (R02735, EC 5.1.1.7). Catalysed by diaminopimelate epimerase: SU9_026025.
9. meso-2,6-Diaminoheptanedioate => L-Lysine. meso-2,6-Diaminoheptanedioate <=> L-Lysine + CO2 (R00451, EC 4.1.1.20). Catalysed by diaminopimelate decarboxylase: SU9_003985, SU9_013170, lysA (SU9_017640), lysA (SU9_023925), SU9_026995, SU9_028055.

[Further reactions]
* 2-Oxoadipate <=> L-2-Aminoadipate. L-2-Aminoadipate + 2-Oxoglutarate <=> 2-Oxoadipate + L-Glutamate (R01939, EC 2.6.1.39). Catalysed by 2-aminoadipate transaminase: SU9_014205.
* meso-2,6-Diaminoheptanedioate => UDP-N-acetylmuramoyl-L-alanyl-gamma-D-glutamyl-meso-2,6-diaminopimelate. ATP + UDP-N-acetylmuramoyl-L-alanyl-D-glutamate + meso-2,6-Diaminoheptanedioate <=> ADP + Orthophosphate + UDP-N-acetylmuramoyl-L-alanyl-gamma-D-glutamyl-meso-2,6-diaminopimelate (R02788, EC 6.3.2.13). Catalysed by UDP-N-acetylmuramoyl-L-alanyl-D-glutamate--2,6-diaminopimelate ligase: SU9_000440, SU9_008335.
* UDP-N-acetylmuramoyl-L-alanyl-gamma-D-glutamyl-meso-2,6-diaminopimelate => UDP-N-acetylmuramoyl-L-alanyl-D-glutamyl-6-carboxy-L-lysyl-D-alanyl-D-alanine. ATP + UDP-N-acetylmuramoyl-L-alanyl-gamma-D-glutamyl-meso-2,6-diaminopimelate + D-Alanyl-D-alanine <=> ADP + Orthophosphate + UDP-N-acetylmuramoyl-L-alanyl-D-glutamyl-6-carboxy-L-lysyl-D-alanyl-D-alanine (R04617, EC 6.3.2.10). Catalysed by UDP-N-acetylmuramoyl-tripeptide--D-alanyl-D-alanine ligase: murF (SU9_008330).
* L-Homoserine <=> L-Aspartate 4-semialdehyde. L-Homoserine + NAD+ <=> L-Aspartate 4-semialdehyde + NADH + H+ (R01773, EC 1.1.1.3). Catalysed by homoserine dehydrogenase: SU9_023930.
* L-Homoserine <=> L-Aspartate 4-semialdehyde. L-Homoserine + NADP+ <=> L-Aspartate 4-semialdehyde + NADPH + H+ (R01775, EC 1.1.1.3). Catalysed by homoserine dehydrogenase: SU9_023930.

[Modules complete in this genome]
* Lysine biosynthesis, succinyl-DAP pathway, aspartate => lysine (M00016)
